Nucleotides and nucleic acids in Thermicanus aegyptius DSM 12793
Subsystem of EMBL GEMs Thermicanus aegyptius DSM 12793, a genome-scale metabolic model of Thermicanus aegyptius DSM 12793. It holds 7 reactions and 3 genes.
The model file names no subsystems; reactions are grouped by the subsystem or pathway that their identifiers have in BiGG, VMH, KEGG or MetaCyc, so a group may be only a fragment of its pathway.

reaction | equation | compartment | EC | gene rule | PMID
Deoxycytidine kinase | ATP + Deoxycytidine → ADP + DCMP + H+ | cytosol | 2.7.1.145, 2.7.1.213, 2.7.1.74 | WP_028987263.1 | -
NAD kinase  GTP | GTP + NAD+ → GDP + H+ + NADP+ | cytosol | 2.7.1.23 | WP_028987975.1 | -
NAD kinase  dATP | DATP + NAD+ → DADP + H+ + NADP+ | cytosol | 2.7.1.23 | WP_028987975.1 | -
NAD kinase  dGTP | DGTP + NAD+ → DGDP + H+ + NADP+ | cytosol | 2.7.1.23 | WP_028987975.1 | -
NAD kinase  dCTP | DCTP + NAD+ → DCDP + H+ + NADP+ | cytosol | 2.7.1.23 | WP_028987975.1 | -
NAD kinase  dTTP | DTTP + NAD+ → DTDP + H+ + NADP+ | cytosol | 2.7.1.23 | WP_028987975.1 | -
Phosphoribosylaminoimidazole synthetase | ATP + 2-(Formamido)-N1-(5-phospho-D-ribosyl)acetamidine → ADP + 5-amino-1-(5-phospho-D-ribosyl)imidazole + H+ + Phosphate | cytosol | 6.3.3.1 | WP_005582776.1 | -